Aminoacyl-tRNA biosynthesis - Yoonia phaeophyticola
KEGG pathway yphy00970
Organism: Yoonia phaeophyticola (Prokaryotes > Bacteria > Alphaproteobacteria > Yoonia)
The steps and any description are KEGG's general ones. This genome's genes are matched to them by orthology.
Class: Genetic Information Processing > Translation

Reactions:
* L-Tyrosine => L-Tyrosyl-tRNA(Tyr). ATP + L-Tyrosine + tRNA(Tyr) <=> AMP + Diphosphate + L-Tyrosyl-tRNA(Tyr) (R02918, EC 6.1.1.1). Catalysed by tyrosyl-tRNA synthetase: tyrS (AABB29_11365).
* L-Alanine => L-Alanyl-tRNA. ATP + L-Alanine + tRNA(Ala) <=> AMP + Diphosphate + L-Alanyl-tRNA (R03038, EC 6.1.1.7). Catalysed by alanyl-tRNA synthetase: alaS (AABB29_13460).
* L-Arginine => L-Arginyl-tRNA(Arg). ATP + L-Arginine + tRNA(Arg) <=> AMP + Diphosphate + L-Arginyl-tRNA(Arg) (R03646, EC 6.1.1.19). Catalysed by arginyl-tRNA synthetase: argS (AABB29_15065).
* L-Asparaginyl-tRNA(Asn) => L-Aspartyl-tRNA(Asn). L-Asparaginyl-tRNA(Asn) + L-Glutamate + Orthophosphate + ADP <=> L-Aspartyl-tRNA(Asn) + L-Glutamine + ATP + H2O (R04212, EC 6.3.5.6). Catalysed by aspartyl-tRNA(Asn)/glutamyl-tRNA(Gln) amidotransferase subunit A: AABB29_05465, AABB29_05745, gatA (AABB29_08530), AABB29_14210; aspartyl-tRNA(Asn)/glutamyl-tRNA(Gln) amidotransferase subunit B: gatB (AABB29_11070); aspartyl-tRNA(Asn)/glutamyl-tRNA(Gln) amidotransferase subunit C: gatC (AABB29_08525), AABB29_19210.
* L-Cysteine => L-Cysteinyl-tRNA(Cys). ATP + L-Cysteine + tRNA(Cys) <=> AMP + Diphosphate + L-Cysteinyl-tRNA(Cys) (R03650, EC 6.1.1.16). Catalysed by cysteinyl-tRNA synthetase: cysS (AABB29_11420).
* Glutaminyl-tRNA => L-Glutamyl-tRNA(Gln). Glutaminyl-tRNA + L-Glutamate + Orthophosphate + ADP <=> L-Glutamyl-tRNA(Gln) + L-Glutamine + ATP + H2O (R03905, EC 6.3.5.7). Catalysed by aspartyl-tRNA(Asn)/glutamyl-tRNA(Gln) amidotransferase subunit A: AABB29_05465, AABB29_05745, gatA, AABB29_14210; aspartyl-tRNA(Asn)/glutamyl-tRNA(Gln) amidotransferase subunit B: gatB; aspartyl-tRNA(Asn)/glutamyl-tRNA(Gln) amidotransferase subunit C: gatC, AABB29_19210.
* Glycine => Glycyl-tRNA(Gly). ATP + Glycine + tRNA(Gly) <=> AMP + Diphosphate + Glycyl-tRNA(Gly) (R03654, EC 6.1.1.14). Catalysed by glycyl-tRNA synthetase alpha chain: AABB29_11175.
* L-Histidine => L-Histidyl-tRNA(His). ATP + L-Histidine + tRNA(His) <=> AMP + Diphosphate + L-Histidyl-tRNA(His) (R03655, EC 6.1.1.21). Catalysed by histidyl-tRNA synthetase: hisS (AABB29_00050).
* L-Isoleucine => L-Isoleucyl-tRNA(Ile). ATP + L-Isoleucine + tRNA(Ile) <=> AMP + Diphosphate + L-Isoleucyl-tRNA(Ile) (R03656, EC 6.1.1.5). Catalysed by isoleucyl-tRNA synthetase: ileS (AABB29_17175).
* L-Leucine => L-Leucyl-tRNA. ATP + L-Leucine + tRNA(Leu) <=> AMP + Diphosphate + L-Leucyl-tRNA (R03657, EC 6.1.1.4). Catalysed by leucyl-tRNA synthetase: leuS (AABB29_04330).
* L-Lysine => L-Lysyl-tRNA. ATP + L-Lysine + tRNA(Lys) <=> AMP + Diphosphate + L-Lysyl-tRNA (R03658, EC 6.1.1.6). Catalysed by lysyl-tRNA synthetase, class I: AABB29_18705.
* L-Methionine => L-Methionyl-tRNA. ATP + L-Methionine + tRNA(Met) <=> AMP + Diphosphate + L-Methionyl-tRNA (R03659, EC 6.1.1.10). Catalysed by methionyl-tRNA synthetase: metG (AABB29_08325).
* L-Methionyl-tRNA + 10-Formyltetrahydrofolate <=> Tetrahydrofolate + N-Formylmethionyl-tRNA (R03940, EC 2.1.2.9). Catalysed by methionyl-tRNA formyltransferase: fmt (AABB29_07515).
* L-Phenylalanine => L-Phenylalanyl-tRNA(Phe). ATP + L-Phenylalanine + tRNA(Phe) <=> AMP + Diphosphate + L-Phenylalanyl-tRNA(Phe) (R03660, EC 6.1.1.20). Catalysed by phenylalanyl-tRNA synthetase alpha chain: pheS (AABB29_07995); phenylalanyl-tRNA synthetase beta chain: pheT (AABB29_08005).
* L-Proline => L-Prolyl-tRNA(Pro). ATP + L-Proline + tRNA(Pro) <=> AMP + Diphosphate + L-Prolyl-tRNA(Pro) (R03661, EC 6.1.1.15). Catalysed by prolyl-tRNA synthetase: proS (AABB29_09000).
* L-Serine => L-Seryl-tRNA(Ser). ATP + L-Serine + tRNA(Ser) <=> AMP + Diphosphate + L-Seryl-tRNA(Ser) (R03662, EC 6.1.1.11). Catalysed by seryl-tRNA synthetase: serS (AABB29_15605).
* L-Threonine => L-Threonyl-tRNA(Thr). ATP + L-Threonine + tRNA(Thr) <=> AMP + Diphosphate + L-Threonyl-tRNA(Thr) (R03663, EC 6.1.1.3). Catalysed by threonyl-tRNA synthetase: thrS (AABB29_10480).
* L-Tryptophan => L-Tryptophanyl-tRNA(Trp). ATP + L-Tryptophan + tRNA(Trp) <=> AMP + Diphosphate + L-Tryptophanyl-tRNA(Trp) (R03664, EC 6.1.1.2). Catalysed by tryptophanyl-tRNA synthetase: trpS (AABB29_18870).
* L-Valine => L-Valyl-tRNA(Val). ATP + L-Valine + tRNA(Val) <=> AMP + Diphosphate + L-Valyl-tRNA(Val) (R03665, EC 6.1.1.9). Catalysed by valyl-tRNA synthetase: AABB29_16635.
* L-Aspartate => L-Aspartyl-tRNA(Asp). tRNA(Asp) + L-Aspartate + ATP <=> L-Aspartyl-tRNA(Asp) + Diphosphate + AMP (R05577, EC 6.1.1.12). Catalysed by aspartyl-tRNA synthetase: aspS (AABB29_15900).
* L-Glutamate => L-Glutamyl-tRNA(Glu). tRNA(Glu) + L-Glutamate + ATP <=> L-Glutamyl-tRNA(Glu) + Diphosphate + AMP (R05578, EC 6.1.1.17). Catalysed by glutamyl-tRNA synthetase: gltX (AABB29_00195), gltX (AABB29_12570).
* L-Serine => L-Seryl-tRNA(Sec). ATP + L-Serine + tRNA(Sec) <=> AMP + Diphosphate + L-Seryl-tRNA(Sec) (R08218, EC 6.1.1.11). Catalysed by seryl-tRNA synthetase: serS.

Other genes on the map:
* AABB29_02160: tRNA-Ala [K14218]
* AABB29_02225: tRNA-Ala [K14218]
* AABB29_19090: tRNA-Ala [K14218]
* AABB29_05525: tRNA-Arg [K14219]
* AABB29_10125: tRNA-Arg [K14219]
* AABB29_14730: tRNA-Arg [K14219]
* AABB29_18185: tRNA-Arg [K14219]
* AABB29_11555: tRNA-Asn [K14220]
* AABB29_06850: tRNA-Asp [K14221]
* AABB29_12190: tRNA-Asp [K14221]
* AABB29_12200: tRNA-Asp [K14221]
* AABB29_19120: tRNA-Cys [K14222]
* AABB29_04900: tRNA-Gln [K14223]
* AABB29_09160: tRNA-Glu [K14224]
* AABB29_09995: tRNA-Gly [K14225]
* AABB29_10225: tRNA-Gly [K14225]
* AABB29_11515: tRNA-Gly [K14225]
* AABB29_16390: tRNA-His [K14226]
* AABB29_02155: tRNA-Ile [K14227]
* AABB29_02220: tRNA-Ile [K14227]
* AABB29_04740: tRNA-Leu [K14228]
* AABB29_13005: tRNA-Leu [K14228]
* AABB29_14510: tRNA-Leu [K14228]
* AABB29_15455: tRNA-Leu [K14228]
* AABB29_19855: tRNA-Lys [K14229]
* AABB29_01940: tRNA-Met [K14230]
* AABB29_13415: tRNA-Ile [K14230]
* AABB29_16910: tRNA-Met [K14230]
* AABB29_15965: tRNA-Phe [K14231]
* AABB29_14445: tRNA-Pro [K14232]
* AABB29_15025: tRNA-Pro [K14232]
* AABB29_09470: tRNA-Ser [K14233]
* AABB29_14150: tRNA-Ser [K14233]
* AABB29_14255: tRNA-Ser [K14233]
* AABB29_17815: tRNA-Ser [K14233]
* AABB29_07000: tRNA-Thr [K14234]
* AABB29_16015: tRNA-Thr [K14234]
* AABB29_17195: tRNA-Thr [K14234]
* AABB29_06080: tRNA-Trp [K14235]
* AABB29_15855: tRNA-Tyr [K14236]
* AABB29_00835: tRNA-Val [K14237]
* AABB29_12175: tRNA-Val [K14237]
* AABB29_12185: tRNA-Val [K14237]
